AGORA2 Streptococcus anginosus F0211: Fructose and mannose metabolism
Organism: Streptococcus anginosus F0211
13 reactions and 19 genes.

1. ATP:erythritol 4-phosphotransferase (ETLPT)
   ATP + Erythritol ⇌ ADP + D-Erythritol 4-phosphate  (cytosol)
   Genes: WP_003028700.1 or HMPREF0813_RS05290

2. Fructose-2, 6-Bisphosphate 2-Phosphatase (FBP26), EC 3.1.3.46
   beta-D-fructofuranose 2,6-bisphosphate(4-) + H2O → D-Fructose 6-phosphate + phosphate  (cytosol)
   Genes: HMPREF0813_RS07780

3. ITP:D-fructose-6-phosphate 1-phosphotransferase (ITPF6PT)
   D-Fructose 6-phosphate + ITP(3-) ⇌ D-Fructose 1,6-bisphosphate + H+ + IDP(3-)  (cytosol)
   Genes: HMPREF0813_RS04085

4. Mannose-6-Phosphate Isomerase (MAN6PI), EC 5.3.1.8
   D-Mannose 6-phosphate ⇌ D-Fructose 6-phosphate  (cytosol)
   Genes: HMPREF0813_RS00050 or WP_022525144.1

5. UTP:D-Fructose-6-Phosphate 1-Phosphotransferase (r0191)
   D-Fructose 6-phosphate + UTP → D-Fructose 1,6-bisphosphate + H+ + UDP  (cytosol)
   Genes: HMPREF0813_RS04085

6. Fucokinase (FK), EC 2.7.1.52
   ATP + L-fucose → ADP + L-Fucose 1-phosphate + H+  (cytosol)
   Genes: WP_003029208.1 or HMPREF0813_RS06515

7. salicylaldehyde:NAD+ oxidoreductase (SCALDOR)
   H2O + NAD+ + Salicylaldehyde ⇌ 2 H+ + NADH + Salicylic acid, o-Hydroxybenzoic acid  (cytosol)
   Genes: HMPREF0813_RS06895 or WP_003029369.1

8. xylose isomerase (XYLI2), EC 5.3.1.5
   D-glucose ⇌ D-Fructose  (cytosol)
   Genes: HMPREF0813_RS05295 or WP_003026484.1

9. Hexokinase (D-Fructose:ATP) (HEX7), EC 2.7.1.1, 2.7.1.4
   ATP + D-Fructose → ADP + D-Fructose 6-phosphate + H+  (cytosol)
   Genes: HMPREF0813_RS00100 or WP_037582535.1

10. Ketohexokinase (KHK), EC 2.7.1.3
   ATP + D-Fructose → ADP + D-Fructose 1-phosphate + H+  (cytosol)
   Genes: HMPREF0813_RS07630

11. D-Fructose 1-Phosphate D-Glyceraldehyde-3-Phosphate-Lyase (FBA2), EC 4.1.2.13
   D-Fructose 1-phosphate ⇌ Dihydroxyacetone phosphate + D-Glyceraldehyde  (cytosol)
   Genes: HMPREF0813_RS03805

12. Triokinase (TRIOK), EC 2.7.1.28
   ATP + D-Glyceraldehyde → ADP + Glyceraldehyde 3-phosphate + H+  (cytosol)
   Genes: HMPREF0813_RS03495 or HMPREF0813_RS00695 or WP_003027567.1

13. UTP:D-Tagatose 6-phosphate 1-phosphotransferase (r0612)
   D-Tagatose 6-phosphate + UTP ⇌ H+ + D-Tagatose 1,6-biphosphate + UDP  (cytosol)
   Genes: HMPREF0813_RS04085

Genes: WP_003028700.1, HMPREF0813_RS05290, HMPREF0813_RS03805, HMPREF0813_RS07780, WP_003029208.1, HMPREF0813_RS06515, HMPREF0813_RS00100, WP_037582535.1, HMPREF0813_RS04085, HMPREF0813_RS07630, HMPREF0813_RS00050, WP_022525144.1, HMPREF0813_RS06895, WP_003029369.1, HMPREF0813_RS03495, HMPREF0813_RS00695, WP_003027567.1, HMPREF0813_RS05295, WP_003026484.1